Organism: Planococcus maritimus. Proteins placed by automatic annotation (unreviewed entries).

Sub-pathway: UDP from UMP (UMPK route)
Step 1 of 1: UMP kinase (EC 2.7.4.22). Genes: pyrH (H1Q58_09960, A0A7D7RG49)
  UMP + ATP = UDP + ADP [RHEA:24400]

Sub-pathway: CTP from UDP
Step 2 of 2: CTP synthase (glutamine hydrolyzing) (EC 6.3.4.2). Genes: pyrG (H1Q58_13230, A0A7D7R965)
  UTP + L-glutamine + ATP + H2O = CTP + L-glutamate + ADP + phosphate + 2 H(+) [RHEA:26426]
  UTP + NH4(+) + ATP = CTP + ADP + phosphate + 2 H(+) [RHEA:16597]
  L-glutamine + H2O = L-glutamate + NH4(+) [RHEA:15889]

Pathway: CTP biosynthesis via de novo pathway (pyrimidine metabolism) in Planococcus maritimus.
